Organism: Chunga burmeisteri. Proteins placed by automatic annotation (unreviewed entries).

Sub-pathway: L-glutamate from L-proline
Step 2 of 2: L-glutamate gamma-semialdehyde dehydrogenase (EC 1.2.1.88). Genes: Aldh4a1 (CHUBUR_R13495, A0A7K5G9R2)
  L-glutamate 5-semialdehyde + NAD(+) + H2O = L-glutamate + NADH + 2 H(+) [RHEA:30235]

Pathway: L-proline degradation into L-glutamate (amino-acid degradation) in Chunga burmeisteri.
